Organism: Mycetomoellerius zeteki. Proteins placed by automatic annotation (unreviewed entries).

Member: ribonucleoside-diphosphate reductase (EC 1.17.4.1). Genes: ALC60_12060 (A0A151WMB0), ALC60_06193 (A0A151X383)
  a 2'-deoxyribonucleoside 5'-diphosphate + [thioredoxin]-disulfide + H2O = a ribonucleoside 5'-diphosphate + [thioredoxin]-dithiol [RHEA:23252]

Pathway: DNA replication (genetic information processing) in Mycetomoellerius zeteki.
